Valine, leucine and isoleucine biosynthesis - Algoriphagus halophilus
KEGG pathway ahap00290
Organism: Algoriphagus halophilus (Prokaryotes > Bacteria > Bacteroidota > Algoriphagus)
Projected from a reference pathway through KEGG orthologs, so not all of it need apply to this organism.
Only part of this genome's gene assignments is listed here.
Class: Metabolism > Amino acid metabolism

## Valine/isoleucine biosynthesis, pyruvate => valine / 2-oxobutanoate => isoleucine (module M00019, complete in this genome)
1. Pyruvate => (S)-2-Acetolactate. (S)-2-Acetolactate + CO2 <=> 2 Pyruvate (R00226, EC 2.2.1.6). Catalysed by acetolactate synthase I/II/III large subunit: ilvB (V8V91_11540); acetolactate synthase I/III small subunit: ilvN (V8V91_11535).
2. (S)-2-Acetolactate <=> 3-Hydroxy-3-methyl-2-oxobutanoic acid (R05071, EC 1.1.1.86). Catalysed by ketol-acid reductoisomerase: ilvC (V8V91_11530).
3. 3-Hydroxy-3-methyl-2-oxobutanoic acid <=> (R)-2,3-Dihydroxy-3-methylbutanoate. (R)-2,3-Dihydroxy-3-methylbutanoate + NADP+ <=> 3-Hydroxy-3-methyl-2-oxobutanoic acid + NADPH + H+ (R04440, EC 1.1.1.86). Catalysed by ketol-acid reductoisomerase: ilvC.
Alternative to steps 2-3: (S)-2-Acetolactate => (R)-2,3-Dihydroxy-3-methylbutanoate. (R)-2,3-Dihydroxy-3-methylbutanoate + NADP+ <=> (S)-2-Acetolactate + NADPH + H+ (R04439, EC 1.1.1.86). Catalysed by ketol-acid reductoisomerase: ilvC.
4. (R)-2,3-Dihydroxy-3-methylbutanoate => 3-Methyl-2-oxobutanoic acid. (R)-2,3-Dihydroxy-3-methylbutanoate <=> 3-Methyl-2-oxobutanoic acid + H2O (R04441, EC 4.2.1.9). Catalysed by dihydroxy-acid dehydratase: ilvD (V8V91_11545).
5. 3-Methyl-2-oxobutanoic acid => L-Valine. Reaction R01214.
6. New starting compound: 2-Oxobutanoate => (S)-2-Aceto-2-hydroxybutanoate. Pyruvate + 2-Oxobutanoate <=> (S)-2-Aceto-2-hydroxybutanoate + CO2 (R08648, EC 2.2.1.6). Catalysed by acetolactate synthase I/II/III large subunit: ilvB; acetolactate synthase I/III small subunit: ilvN.
7. (S)-2-Aceto-2-hydroxybutanoate <=> (R)-3-Hydroxy-3-methyl-2-oxopentanoate (R05069, EC 1.1.1.86). Catalysed by ketol-acid reductoisomerase: ilvC.
8. (R)-3-Hydroxy-3-methyl-2-oxopentanoate <=> (R)-2,3-Dihydroxy-3-methylpentanoate. (R)-2,3-Dihydroxy-3-methylpentanoate + NADP+ <=> (R)-3-Hydroxy-3-methyl-2-oxopentanoate + NADPH + H+ (R05068, EC 1.1.1.86). Catalysed by ketol-acid reductoisomerase: ilvC.
9. (R)-2,3-Dihydroxy-3-methylpentanoate => (S)-3-Methyl-2-oxopentanoic acid. (R)-2,3-Dihydroxy-3-methylpentanoate <=> (S)-3-Methyl-2-oxopentanoic acid + H2O (R05070, EC 4.2.1.9). Catalysed by dihydroxy-acid dehydratase: ilvD.
10. (S)-3-Methyl-2-oxopentanoic acid => L-Isoleucine. Reaction R02199.

## Leucine biosynthesis, 2-oxoisovalerate => 2-oxoisocaproate (module M00432, complete in this genome)
1. 3-Methyl-2-oxobutanoic acid + Acetyl-CoA => alpha-Isopropylmalate. alpha-Isopropylmalate + CoA <=> Acetyl-CoA + 3-Methyl-2-oxobutanoic acid + H2O (R01213, EC 2.3.3.13). Catalysed by 2-isopropylmalate synthase: V8V91_11525.
2. alpha-Isopropylmalate <=> (2R,3S)-3-Isopropylmalate. alpha-Isopropylmalate <=> 2-Isopropylmaleate + H2O (R03968, EC 4.2.1.33). Catalysed by 3-isopropylmalate/(R)-2-methylmalate dehydratase large subunit: leuC (V8V91_11520); 3-isopropylmalate/(R)-2-methylmalate dehydratase small subunit: leuD (V8V91_11515). Then: (2R,3S)-3-Isopropylmalate <=> 2-Isopropylmaleate + H2O (R04001, EC 4.2.1.33). Catalysed by 3-isopropylmalate/(R)-2-methylmalate dehydratase large subunit: leuC; 3-isopropylmalate/(R)-2-methylmalate dehydratase small subunit: leuD.
3. (2R,3S)-3-Isopropylmalate => 4-Methyl-2-oxopentanoate. (2R,3S)-3-Isopropylmalate + NAD+ <=> (2S)-2-Isopropyl-3-oxosuccinate + NADH + H+ (R04426, EC 1.1.1.85). Catalysed by 3-isopropylmalate dehydrogenase: leuB (V8V91_11505). Then: 4-Methyl-2-oxopentanoate + CO2 <=> (2S)-2-Isopropyl-3-oxosuccinate (R01652). Non-enzymatic.

## Isoleucine biosynthesis, pyruvate => 2-oxobutanoate (module M00535, partly present)
1. Pyruvate => (R)-2-Methylmalate. Reaction R07399.
2. (R)-2-Methylmalate => 2-Methylmaleate. (R)-2-Methylmalate <=> 2-Methylmaleate + H2O (R03896, EC 4.2.1.35). Catalysed by 3-isopropylmalate/(R)-2-methylmalate dehydratase large subunit: leuC; 3-isopropylmalate/(R)-2-methylmalate dehydratase small subunit: leuD.
3. 2-Methylmaleate => D-erythro-3-Methylmalate. 2-Methylmaleate + H2O <=> D-erythro-3-Methylmalate (R03898, EC 4.2.1.35). Catalysed by 3-isopropylmalate/(R)-2-methylmalate dehydratase large subunit: leuC; 3-isopropylmalate/(R)-2-methylmalate dehydratase small subunit: leuD.
4. D-erythro-3-Methylmalate => 2-Oxobutanoate. 2-Oxobutanoate + CO2 + NADH + H+ <=> D-erythro-3-Methylmalate + NAD+ (R00994, EC 1.1.1.85). Catalysed by 3-isopropylmalate dehydrogenase: leuB.

## Modules complete in this genome
Valine/isoleucine biosynthesis, pyruvate => valine / 2-oxobutanoate => isoleucine (M00019)
Leucine biosynthesis, 2-oxoisovalerate => 2-oxoisocaproate (M00432)
